Organism: Fervidicola ferrireducens. Proteins placed by automatic annotation (unreviewed entries).

Sub-pathway: S-adenosylmethioninamine from S-adenosyl-L-methionine
Step 1 of 1: adenosylmethionine decarboxylase (EC 4.1.1.50). Genes: speH (AN618_19500, A0A140L437)
  S-adenosyl-L-methionine + H(+) = S-adenosyl 3-(methylsulfanyl)propylamine + CO2 [RHEA:15981]

Pathway: S-adenosylmethioninamine biosynthesis (amine and polyamine biosynthesis) in Fervidicola ferrireducens.
